MapMan bin: Amino acid metabolism > biosynthesis > aspartate family > aspartate-derived amino acids > methionine > S-methylmethionine cycle
Species: Anthoceros agrestis
Database: MapMan bin assignment (PLAZA 5.0)
Identifier: 4.1.2.2.6.3
Parent bin: Amino acid metabolism > biosynthesis > aspartate family > aspartate-derived amino acids > methionine
Child terms with annotated genes: Amino acid metabolism > biosynthesis > aspartate family > aspartate-derived amino acids > methionine > S-methylmethionine cycle > homocysteine S-methyltransferase (3); Amino acid metabolism > biosynthesis > aspartate family > aspartate-derived amino acids > methionine > S-methylmethionine cycle > methionine S-methyltransferase (1)

Amino acid metabolism > biosynthesis > aspartate family > aspartate-derived amino acids > methionine > S-methylmethionine cycle > homocysteine S-methyltransferase (3):
- AagrBONN_evm.TU.Sc2ySwM_228.5027
- AagrBONN_evm.TU.Sc2ySwM_117.2838
- AagrBONN_evm.TU.Sc2ySwM_228.4938

Amino acid metabolism > biosynthesis > aspartate family > aspartate-derived amino acids > methionine > S-methylmethionine cycle > methionine S-methyltransferase (1):
AagrBONN_evm.TU.Sc2ySwM_117.3323
